Glutamine biosynthesis in Methanofollis aquaemaris N2F9704

Genome GCF_017357525.1 (Euryarchaeota); 6 of 6 orthologous groups present.

- GdhA, Glutamate dehydrogenase (COG0334; EC 1.4.1.2;EC 1.4.1.4): RJ40_RS01485 (WP_265581580.1, 415 aa), RJ40_RS05025 (WP_265582260.1, 414 aa)
- GlnA, Glutamine synthetase (COG0174; EC 6.3.1.2): RJ40_RS04995 (WP_265582255.1, 442 aa), RJ40_RS07270 (WP_265580193.1, 494 aa)
- GltB1, Glutamate synthase domain 1 (COG0067; EC 1.4.1.13): RJ40_RS04990 (WP_265582254.1, 349 aa)
- GltB2, Glutamate synthase domain 2 (COG0069; EC 1.4.1.13): RJ40_RS04985 (WP_265582253.1, 503 aa)
- GltB3, Glutamate synthase domain 3 (COG0070; EC 1.4.1.13): RJ40_RS04980 (WP_265582252.1, 245 aa)
- GltD, NADPH-dependent glutamate synthase small chain (COG0493; EC 1.4.1.13): RJ40_RS12700 (WP_265581230.1, 442 aa)
